Organism: Helianthus annuus
Source: MapMan bin assignment (PLAZA 5.0)

Genes assigned to this bin (3):
- HanXRQChr15g0483431
- HanXRQChr01g0004641
- HanXRQChr04g0123781

MapMan bin: Chromatin organisation > post-translational histone modification > PRC1 bifunctional histone ubiquitination and methylation reader complex > core components > modification writer component RING1
Identifier: 12.3.6.1.2
Parent bin: Chromatin organisation > post-translational histone modification > PRC1 bifunctional histone ubiquitination and methylation reader complex > core components
